CDP-diacylglycerol biosynthesis in Mediterraneibacter torques

Class: Phospholipid metabolism. Proteins placed by automatic annotation (unreviewed entries).

Sub-pathway: CDP-diacylglycerol from sn-glycerol 3-phosphate
Step 3 of 3: phosphatidate cytidylyltransferase (EC 2.7.7.41). Genes: cdsA (RTSSTS7063_01606, A0A564TSF0)
  a 1,2-diacyl-sn-glycero-3-phosphate + CTP + H(+) = a CDP-1,2-diacyl-sn-glycerol + diphosphate [RHEA:16229]
